CTP biosynthesis via salvage pathway in Peribacillus simplex

Class: Pyrimidine metabolism. Proteins placed by automatic annotation (unreviewed entries).

Sub-pathway: CTP from cytidine
Step 1 of 3: uridine/cytidine kinase (EC 2.7.1.48). Genes: udk (AS888_00340, A0A109MU98)
  cytidine + ATP = CMP + ADP + H(+) [RHEA:24674]
  uridine + ATP = UMP + ADP + H(+) [RHEA:16825]
